FAD biosynthesis in Mariniphaga sediminis

Class: Cofactor biosynthesis. Proteins placed by automatic annotation (unreviewed entries).

Sub-pathway: FAD from FMN
Step 1 of 1: FAD synthase (EC 2.7.7.2); riboflavin kinase (EC 2.7.1.26). Genes: D1164_05860 (A0A399D3A2)
  FMN + ATP + H(+) = FAD + diphosphate [RHEA:17237]
  riboflavin + ATP = FMN + ADP + H(+) [RHEA:14357]
